O-Antigen nucleotide sugar biosynthesis - Nguyenibacter sp. L1
KEGG pathway ngu00541
Organism: Nguyenibacter sp. L1 (Prokaryotes > Bacteria > Alphaproteobacteria > Nguyenibacter)
The steps and any description are KEGG's general ones. This genome's genes are matched to them by orthology.
Class: Metabolism > Glycan biosynthesis and metabolism

[dTDP-L-Rha biosynthesis, Glc-1P => dTDP-L-Rha (module M00793, complete in this genome)]
1) D-Glucose 1-phosphate => dTDP-glucose. dTTP + D-Glucose 1-phosphate <=> Diphosphate + dTDP-glucose (R02328, EC 2.7.7.24). Catalysed by glucose-1-phosphate thymidylyltransferase: rfbA (QN315_07390).
2) dTDP-glucose => dTDP-4-oxo-6-deoxy-D-glucose. dTDP-glucose <=> dTDP-4-oxo-6-deoxy-D-glucose + H2O (R06513, EC 4.2.1.46). Catalysed by dTDP-glucose 4,6-dehydratase: rfbB (QN315_07385).
3) dTDP-4-oxo-6-deoxy-D-glucose <=> dTDP-4-dehydro-beta-L-rhamnose (R06514, EC 5.1.3.13). Catalysed by dTDP-4-dehydrorhamnose 3,5-epimerase: rfbC (QN315_07395).
4) dTDP-4-dehydro-beta-L-rhamnose => dTDP-L-rhamnose. dTDP-L-rhamnose + NADP+ <=> dTDP-4-dehydro-beta-L-rhamnose + NADPH + H+ (R02777, EC 1.1.1.133). Catalysed by dTDP-4-dehydrorhamnose reductase: rfbD (QN315_07400).

[CMP-KDO biosynthesis, ribulose-5P => CMP-KDO (module M00063, partly present)]
1) D-Ribulose 5-phosphate <=> D-Arabinose 5-phosphate. D-Arabinose 5-phosphate <=> D-Ribulose 5-phosphate (R01530, EC 5.3.1.13). Catalysed by arabinose-5-phosphate isomerase: QN315_01640.
2) D-Arabinose 5-phosphate => 3-Deoxy-D-manno-octulosonate 8-phosphate. 3-Deoxy-D-manno-octulosonate 8-phosphate + Orthophosphate <=> Phosphoenolpyruvate + D-Arabinose 5-phosphate + H2O (R03254, EC 2.5.1.55). Catalysed by 2-dehydro-3-deoxyphosphooctonate aldolase (KDO 8-P synthase): kdsA (QN315_00700).
3) 3-Deoxy-D-manno-octulosonate 8-phosphate => 3-Deoxy-D-manno-octulosonate. Reaction R03350. No gene is listed for this step.
4) 3-Deoxy-D-manno-octulosonate => CMP-3-deoxy-D-manno-octulosonate. CTP + 3-Deoxy-D-manno-octulosonate <=> Diphosphate + CMP-3-deoxy-D-manno-octulosonate (R03351, EC 2.7.7.38). Catalysed by 3-deoxy-manno-octulosonate cytidylyltransferase (CMP-KDO synthetase): QN315_01020.

[ADP-LDmanHep biosynthesis, sedoheptulose-7P => ADP-LDmanHep (module M00064, partly present)]
1) Sedoheptulose 7-phosphate => D-glycero-beta-D-manno-Heptose 7-phosphate. Reaction R05645. No gene is listed for this step.
2) D-glycero-beta-D-manno-Heptose 7-phosphate => D-glycero-beta-D-manno-Heptose 1,7-bisphosphate. ATP + D-glycero-beta-D-manno-Heptose 7-phosphate <=> ADP + D-glycero-beta-D-manno-Heptose 1,7-bisphosphate (R05646, EC 2.7.1.167). Catalysed by D-beta-D-heptose 7-phosphate kinase / D-beta-D-heptose 1-phosphate adenosyltransferase: rfaE1 (QN315_11555).
3) D-glycero-beta-D-manno-Heptose 1,7-bisphosphate => D-glycero-beta-D-manno-Heptose 1-phosphate. Reaction R05647. No gene is listed for this step.
4) D-glycero-beta-D-manno-Heptose 1-phosphate => ADP-D-glycero-beta-D-manno-heptose. ATP + D-glycero-beta-D-manno-Heptose 1-phosphate <=> Diphosphate + ADP-D-glycero-beta-D-manno-heptose (R05644, EC 2.7.7.70). Catalysed by D-beta-D-heptose 7-phosphate kinase / D-beta-D-heptose 1-phosphate adenosyltransferase: rfaE1.
5) ADP-D-glycero-beta-D-manno-heptose <=> ADP-L-glycero-beta-D-manno-heptose (R05176, EC 5.1.3.20). Catalysed by ADP-L-glycero-D-manno-heptose 6-epimerase: rfaD (QN315_06250).

[Further reactions]
  UDP-glucose => UDP-glucuronate. UDP-glucose + H2O + 2 NAD+ <=> UDP-glucuronate + 2 NADH + 2 H+ (R00286, EC 1.1.1.22). Catalysed by UDPglucose 6-dehydrogenase: QN315_03700, QN315_11610.
  UDP-2-acetamido-2-deoxy-alpha-D-ribo-hex-3-uluronate => UDP-2-acetamido-3-amino-2,3-dideoxy-alpha-D-glucuronate. UDP-2-acetamido-2-deoxy-alpha-D-ribo-hex-3-uluronate + L-Glutamate <=> UDP-2-acetamido-3-amino-2,3-dideoxy-alpha-D-glucuronate + 2-Oxoglutarate (R10141, EC 2.6.1.98). Catalysed by UDP-2-acetamido-2-deoxy-ribo-hexuluronate aminotransferase: QN315_01260.
  D-Mannose 1-phosphate <=> GDP-mannose. GTP + D-Mannose 1-phosphate <=> Diphosphate + GDP-mannose (R00885, EC 2.7.7.13). Catalysed by mannose-1-phosphate guanylyltransferase / mannose-6-phosphate isomerase: QN315_15795.
  D-Glucose 1-phosphate <=> UDP-glucose. UTP + D-Glucose 1-phosphate <=> Diphosphate + UDP-glucose (R00289, EC 2.7.7.9). Catalysed by UTP--glucose-1-phosphate uridylyltransferase: galU (QN315_00915).
  N-Acetyl-alpha-D-glucosamine 1-phosphate => UDP-N-acetyl-alpha-D-glucosamine. UTP + N-Acetyl-alpha-D-glucosamine 1-phosphate <=> Diphosphate + UDP-N-acetyl-alpha-D-glucosamine (R00416, EC 2.7.7.23). Catalysed by bifunctional UDP-N-acetylglucosamine pyrophosphorylase / glucosamine-1-phosphate N-acetyltransferase: glmU (QN315_00035).

[Compounds on the reference map, across all species]
UDP-glucose; UDP-N-acetyl-alpha-D-glucosamine; GDP-mannose; D-Glucose 1-phosphate; CMP-N-acetylneuraminate; UDP-glucuronate; D-Ribulose 5-phosphate; UDP-N-acetyl-D-galactosamine; N-Acetylneuraminate; D-Mannose 6-phosphate; GDP-L-fucose; CDP-glucose; D-Mannose 1-phosphate; N-Acetyl-D-mannosamine; dTDP-4-dehydro-beta-L-rhamnose; dTDP-glucose; Ferricytochrome b5; Ferrocytochrome b5; D-Arabinose 5-phosphate; UDP-N-acetyl-D-mannosamine; 3-Deoxy-D-manno-octulosonate; CDP-4-dehydro-6-deoxy-D-glucose; GDP-4-dehydro-6-deoxy-D-mannose; CDP-abequose; UDP-L-rhamnose; UDP-L-iduronate; GDP-6-deoxy-D-talose; GDP-6-deoxy-D-mannose; dTDP-6-deoxy-beta-L-talose; dTDP-L-rhamnose; N-Glycoloyl-neuraminate; CDP-3,6-dideoxy-D-glucose; CDP-3,6-dideoxy-D-mannose; CMP-N-glycoloylneuraminate; UDP-4-dehydro-6-deoxy-D-glucose; CMP-3-deoxy-D-manno-octulosonate; N-Acetyl-D-mannosamine 6-phosphate; dTDP-4-amino-4,6-dideoxy-D-glucose; CDP-4-dehydro-3,6-dideoxy-D-glucose; dTDP-4-amino-4,6-dideoxy-D-galactose; 3-Deoxy-D-manno-octulosonate 8-phosphate; N-Acetyl-alpha-D-glucosamine 1-phosphate; UDP-N-acetyl-2-amino-2-deoxy-D-glucuronate; UDP-2-acetamido-4-dehydro-2,6-dideoxyglucose; UDP-2-acetamido-4-amino-2,4,6-trideoxy-alpha-D-glucose; Sedoheptulose 7-phosphate; dTDP-4-acetamido-4,6-dideoxy-D-glucose; UDP-N-acetyl-D-mannosaminouronate; N-Acetylneuraminate 9-phosphate; ADP-D-glycero-beta-D-manno-heptose; ADP-L-glycero-beta-D-manno-heptose; dTDP-D-fucose; D-glycero-beta-D-manno-Heptose 7-phosphate; D-glycero-beta-D-manno-Heptose 1-phosphate; D-glycero-beta-D-manno-Heptose 1,7-bisphosphate; dTDP-4-oxo-6-deoxy-D-glucose; dTDP-3-oxo-6-deoxy-D-glucose; dTDP-3-amino-3,6-dideoxy-D-glucose; UDP-N-acetyl-D-galactosaminuronic acid; UDP-L-Ara4N; UDP-L-Ara4FN; UDP-L-Ara4O; Undecaprenyl phosphate alpha-L-Ara4FN; Undecaprenyl phosphate alpha-L-Ara4N; CDP-4-dehydro-3,6-dideoxy-D-glucose epimer; CDP-ascarylose; UDP-4-keto-rhamnose; UDP-2,3-diacetamido-2,3-dideoxy-alpha-D-glucuronate; UDP-2,3-diacetamido-2,3-dideoxy-alpha-D-mannuronate; UDP-2-acetamido-2,6-dideoxy-beta-L-arabino-hexos-4-ulose; D-glycero-alpha-D-manno-Heptose 7-phosphate; D-glycero-alpha-D-manno-Heptose 1,7-bisphosphate; D-glycero-alpha-D-manno-Heptose 1-phosphate; GDP-D-glycero-alpha-D-manno-heptose; dTDP-3-amino-3,6-dideoxy-alpha-D-galactopyranose; dTDP-3-dehydro-6-deoxy-alpha-D-galactopyranose; UDP-4-amino-4,6-dideoxy-N-acetyl-beta-L-altrosamine; UDP-2,4-bis(acetamido)-2,4,6-trideoxy-beta-L-altropyranose; 2,4-Bis(acetamido)-2,4,6-trideoxy-beta-L-altropyranose; Pseudaminic acid; CMP-pseudaminic acid; dTDP-3-acetamido-3,6-dideoxy-alpha-D-galactopyranose; UDP-N,N'-diacetylbacillosamine; UDP-2-acetamido-3-amino-2,3-dideoxy-alpha-D-glucuronate; UDP-2-acetamido-2-deoxy-alpha-D-ribo-hex-3-uluronate; dTDP-4-acetamido-4,6-dideoxy-alpha-D-galactose; N,N'-Diacetyllegionaminate; CMP-N,N'-diacetyllegionaminate; 2,4-Diacetamido-2,4,6-trideoxy-D-mannopyranose; GDP-4-dehydro-3,6-dideoxy-alpha-D-mannose; GDP-beta-L-colitose; GDP-4-amino-4,6-dideoxy-alpha-D-mannose; GDP-4-acetamido-4,6-dideoxy-alpha-D-mannose; dTDP-alpha-D-fucofuranose; UDP-2-acetamido-2,6-dideoxy-beta-L-talose; UDP-2-acetamido-2,6-dideoxy-beta-L-lyxo-4-hexulose; UDP-N-acetyl-beta-L-fucosamine; 3-Deoxy-D-glycero-D-galacto-non-2-ulopyranosonate; 3-Deoxy-D-glycero-D-galacto-non-2-ulopyranosonate 9-phosphate; CMP-3-deoxy-D-glycero-D-galacto-non-2-ulopyranosonate; UDP-2-acetamido-2-deoxy-alpha-D-galacturonamide; UDP-2,3-dideoxy-2-acetamido-3-acetamidino-alpha-D-mannuronic acid; UDP-2-acetamido-4-(D-alanylamino)-2,4,6-trideoxy-alpha-D-glucopyranose; UDP-2-acetamido-4-(D-alanylamino)-2,4,6-trideoxy-alpha-D-mannopyranose; 2-Acetamido-4-(D-alanylamino)-2,4,6-trideoxy-D-mannopyranose; 5-N-Acetyl-7-N-(D-alanyl)-legionaminic acid; CMP-5-N-acetyl-7-N-(D-alanyl)-legionaminic acid; UDP-2,4-diacetamido-2,4,6-trideoxy-beta-L-idose; UDP-2,4-diacetamido-2,4,6-trideoxy-beta-L-gulose; 2,4-Diacetamido-2,4,6-trideoxy-beta-L-gulose; 5,7-Diacetamido-3,5,7,9-tetradeoxy-L-glycero-D-galacto-non-2-ulosonic acid; CMP-5,7-diacetamido-3,5,7,9-tetradeoxy-L-glycero-D-galacto-non-2-ulosonic acid; dTDP-3-acetamido-3,6-dideoxy-alpha-D-glucose; UDP-2-acetamido-2,6-dideoxy-alpha-D-galactose; UDP-2-acetamido-2,6-dideoxy-alpha-D-glucose; UDP-2,6-dideoxy-2-acetamidino-beta-L-galactose; UDP-4-amino-4,6-dideoxy-N-acetyl-beta-L-idosamine; GDP-N-formyl-alpha-D-perosamine; UDP-2-acetamido-4-amino-2,4,6-trideoxy-D-galactose; UDP-2-acetamido-2-deoxy-L-altruronic acid; UDP-N-acetyl-alpha-D-xylosamine; UDP-yelosamine

[Modules complete in this genome]
  dTDP-L-Rha biosynthesis, Glc-1P => dTDP-L-Rha (M00793)

[Related pathways]
  Pentose phosphate pathway; Fructose and mannose metabolism; Amino sugar and nucleotide sugar metabolism; Lipopolysaccharide biosynthesis
